One subsystem of EMBL GEMs Micromonospora cremea DSM 45599, a genome-scale metabolic model of Micromonospora cremea DSM 45599: 3 reactions and 3 genes.
The model file names no subsystems; reactions are grouped by the subsystem or pathway that their identifiers have in BiGG, VMH, KEGG or MetaCyc, so a group may be only a fragment of its pathway.

- H2O + Cellobiose => 2 D-Glucose in the cytosol. Beta-glucosidase (EC 3.2.1.74), encoded by WP_084757426.1.
- H2O + Maltose => 2 D-Glucose in the cytosol. Alpha glucosidase (EC 3.2.1.20), encoded by WP_074313954.1.
- Maltose + Phosphate => D-Glucose + Beta D Glucose 1 phosphate in the cytosol. Maltose phosphorylase (EC 2.4.1.8), encoded by WP_074316290.1.

Subsystem: Starch and sucrose metabolism